Organism: Panicum hallii
Source: MapMan bin assignment (PLAZA 5.0)

Shuttling factor (4):
Pahal.4G281300, Pahal.1G060700, Pahal.2G259600, Pahal.6G207100

Shuttling factor (1):
Pahal.1G075300

Shuttling factor (2):
Pahal.9G399500, Pahal.9G617600

MapMan bin: Protein homeostasis > ubiquitin-proteasome system > membrane-associated protein degradation > ER-associated protein degradation (ERAD) > delivery to proteasome
Identifier: 19.2.4.2.4
Parent bin: Protein homeostasis > ubiquitin-proteasome system > membrane-associated protein degradation > ER-associated protein degradation (ERAD)
Child terms with annotated genes: Protein homeostasis > ubiquitin-proteasome system > membrane-associated protein degradation > ER-associated protein degradation (ERAD) > delivery to proteasome > ubiquitin shuttling factor (RAD23) (4); Protein homeostasis > ubiquitin-proteasome system > membrane-associated protein degradation > ER-associated protein degradation (ERAD) > delivery to proteasome > ubiquitin shuttling factor (DDI1) (1); Protein homeostasis > ubiquitin-proteasome system > membrane-associated protein degradation > ER-associated protein degradation (ERAD) > delivery to proteasome > ubiquitin shuttling factor (DSK2) (2)
